# Cellular respiration > glycolysis > cytosolic glycolysis > phosphoglycerate kinase

Organism: Spirodela polyrhiza
Source: MapMan bin assignment (MapMan store resource 545)

Genes assigned to this bin (1):
- spipo13g0052100

Identifier: 2.1.1.5
Parent bin: Cellular respiration > glycolysis > cytosolic glycolysis
